A KEGG organism pathway
Organism: Streptomyces leeuwenhoekii (Prokaryotes > Bacteria > Actinomycetota > Streptomyces)
Projected from a reference pathway through KEGG orthologs, so not all of it need apply to this organism.

Reaction sequence 1:
(1) 5-Phospho-alpha-D-ribose 1-diphosphate + L-Glutamine => 5-Phosphoribosylamine. 5-Phosphoribosylamine + Diphosphate + L-Glutamate <=> L-Glutamine + 5-Phospho-alpha-D-ribose 1-diphosphate + H2O (R01072, EC 2.4.2.14). Catalysed by amidophosphoribosyltransferase: sle_37520.
(2) 5-Phosphoribosylamine => 5'-Phosphoribosylglycinamide. ATP + 5-Phosphoribosylamine + Glycine <=> ADP + Orthophosphate + 5'-Phosphoribosylglycinamide (R04144, EC 6.3.4.13). Catalysed by phosphoribosylamine---glycine ligase: sle_37370.
(3) 5'-Phosphoribosylglycinamide => 5'-Phosphoribosyl-N-formylglycinamide. 10-Formyltetrahydrofolate + 5'-Phosphoribosylglycinamide <=> Tetrahydrofolate + 5'-Phosphoribosyl-N-formylglycinamide (R04325, EC 2.1.2.2). Catalysed by phosphoribosylglycinamide formyltransferase 1: sle_28630.
(4) 5'-Phosphoribosyl-N-formylglycinamide => 2-(Formamido)-N1-(5'-phosphoribosyl)acetamidine. ATP + 5'-Phosphoribosyl-N-formylglycinamide + L-Glutamine + H2O <=> ADP + Orthophosphate + 2-(Formamido)-N1-(5'-phosphoribosyl)acetamidine + L-Glutamate (R04463, EC 6.3.5.3). Catalysed by phosphoribosylformylglycinamidine synthase subunit PurS: sle_37470; phosphoribosylformylglycinamidine synthase subunit PurQ / glutaminase: sle_37480; phosphoribosylformylglycinamidine synthase subunit PurL: sle_37490.
(5) 2-(Formamido)-N1-(5'-phosphoribosyl)acetamidine => Aminoimidazole ribotide. ATP + 2-(Formamido)-N1-(5'-phosphoribosyl)acetamidine <=> ADP + Orthophosphate + Aminoimidazole ribotide (R04208, EC 6.3.3.1). Catalysed by phosphoribosylformylglycinamidine cyclo-ligase: sle_37530.
(6) Aminoimidazole ribotide => 5-Carboxyamino-1-(5-phospho-D-ribosyl)imidazole. ATP + Aminoimidazole ribotide + HCO3- <=> ADP + Orthophosphate + 5-Carboxyamino-1-(5-phospho-D-ribosyl)imidazole (R07404, EC 6.3.4.18). Catalysed by 5-(carboxyamino)imidazole ribonucleotide synthase: sle_42150.
(7) 5-Carboxyamino-1-(5-phospho-D-ribosyl)imidazole <=> 1-(5-Phospho-D-ribosyl)-5-amino-4-imidazolecarboxylate (R07405, EC 5.4.99.18). Catalysed by 5-(carboxyamino)imidazole ribonucleotide mutase: sle_42160.
(8) 1-(5-Phospho-D-ribosyl)-5-amino-4-imidazolecarboxylate <=> 1-(5'-Phosphoribosyl)-5-amino-4-(N-succinocarboxamide)-imidazole. ATP + 1-(5-Phospho-D-ribosyl)-5-amino-4-imidazolecarboxylate + L-Aspartate <=> ADP + Orthophosphate + 1-(5'-Phosphoribosyl)-5-amino-4-(N-succinocarboxamide)-imidazole (R04591, EC 6.3.2.6). Catalysed by phosphoribosylaminoimidazole-succinocarboxamide synthase: sle_37400.
(9) 1-(5'-Phosphoribosyl)-5-amino-4-(N-succinocarboxamide)-imidazole <=> 1-(5'-Phosphoribosyl)-5-amino-4-imidazolecarboxamide. 1-(5'-Phosphoribosyl)-5-amino-4-(N-succinocarboxamide)-imidazole <=> Fumarate + 1-(5'-Phosphoribosyl)-5-amino-4-imidazolecarboxamide (R04559, EC 4.3.2.2). Catalysed by adenylosuccinate lyase: sle_58140.
(10) 1-(5'-Phosphoribosyl)-5-amino-4-imidazolecarboxamide => 1-(5'-Phosphoribosyl)-5-formamido-4-imidazolecarboxamide. 10-Formyltetrahydrofolate + 1-(5'-Phosphoribosyl)-5-amino-4-imidazolecarboxamide <=> Tetrahydrofolate + 1-(5'-Phosphoribosyl)-5-formamido-4-imidazolecarboxamide (R04560, EC 2.1.2.3). Catalysed by phosphoribosylaminoimidazolecarboxamide formyltransferase / IMP cyclohydrolase: sle_28620.
(11) 1-(5'-Phosphoribosyl)-5-formamido-4-imidazolecarboxamide <=> IMP. IMP + H2O <=> 1-(5'-Phosphoribosyl)-5-formamido-4-imidazolecarboxamide (R01127, EC 3.5.4.10). Catalysed by phosphoribosylaminoimidazolecarboxamide formyltransferase / IMP cyclohydrolase: sle_28620.

Reaction sequence 2:
(1) Xanthine => Urate. Xanthine + NAD+ + H2O <=> Urate + NADH + H+ (R02103, EC 1.17.1.4). Catalysed by xanthine dehydrogenase YagR molybdenum-binding subunit: sle_59610, sle_04650; xanthine dehydrogenase YagS FAD-binding subunit: sle_59600, sle_04640; xanthine dehydrogenase YagT iron-sulfur-binding subunit: sle_59590, sle_04630.
(2) Urate => 5-Hydroxyisourate. Urate + Oxygen + H2O <=> 5-Hydroxyisourate + Hydrogen peroxide (R02106, EC 1.7.3.3). Catalysed by urate oxidase: sle_14680.
(3) 5-Hydroxyisourate => 5-Hydroxy-2-oxo-4-ureido-2,5-dihydro-1H-imidazole-5-carboxylate. 5-Hydroxyisourate + H2O <=> 5-Hydroxy-2-oxo-4-ureido-2,5-dihydro-1H-imidazole-5-carboxylate (R06601, EC 3.5.2.17). Catalysed by 5-hydroxyisourate hydrolase: sle_14690.
(4) 5-Hydroxy-2-oxo-4-ureido-2,5-dihydro-1H-imidazole-5-carboxylate => (S)-Allantoin. 5-Hydroxy-2-oxo-4-ureido-2,5-dihydro-1H-imidazole-5-carboxylate <=> (S)-Allantoin + CO2 (R06604, EC 4.1.1.97). Catalysed by 2-oxo-4-hydroxy-4-carboxy-5-ureidoimidazoline decarboxylase: sle_14700.
(5) (S)-Allantoin <=> Allantoate. (S)-Allantoin + H2O <=> Allantoate (R02425, EC 3.5.2.5). Catalysed by allantoinase: sle_14350.
(6) Allantoate <=> Urea. Allantoate + H2O <=> (S)-Ureidoglycolate + Urea (R02422, EC 3.5.3.4). Catalysed by allantoicase: sle_14340.

Reaction sequence 3 (genes listed for only part of it):
(1) AMP => IMP. Reaction R00181. No gene is listed for this step.
(2) IMP => Inosine. IMP + H2O <=> Inosine + Orthophosphate (R01126, EC 3.1.3.5). Catalysed by 5'-nucleotidase: sle_38050; 5'-nucleotidase: sle_44130.
(3) From the substrate of step 1: AMP => Adenosine. AMP + H2O <=> Adenosine + Orthophosphate (R00183, EC 3.1.3.5). Catalysed by 5'-nucleotidase: sle_38050; 5'-nucleotidase: sle_44130.
(4) Adenosine => Inosine. Adenosine + H2O <=> Inosine + Ammonia (R01560, EC 3.5.4.4). Catalysed by adenosine deaminase: sle_64740, sle_27760, sle_57540, sle_29930; purine-nucleoside/S-methyl-5'-thioadenosine phosphorylase / adenosine deaminase: sle_50600.
(5) Inosine <=> Hypoxanthine. Inosine + Orthophosphate <=> Hypoxanthine + alpha-D-Ribose 1-phosphate (R01863, EC 2.4.2.1). Catalysed by purine-nucleoside phosphorylase: sle_27600; purine-nucleoside/S-methyl-5'-thioadenosine phosphorylase / adenosine deaminase: sle_50600.
(6) Hypoxanthine => Xanthine. Hypoxanthine + NAD+ + H2O <=> Xanthine + NADH + H+ (R01768, EC 1.17.1.4). Catalysed by xanthine dehydrogenase YagR molybdenum-binding subunit: sle_59610, sle_04650; xanthine dehydrogenase YagS FAD-binding subunit: sle_59600, sle_04640; xanthine dehydrogenase YagT iron-sulfur-binding subunit: sle_59590, sle_04630.
(7) Xanthine => Urate. Reaction R02103 (sle_59610, sle_04650, sle_59600, sle_04640, sle_59590, sle_04630), as in step 1 of reaction sequence 2.

Reaction sequence 4:
(1) IMP => Xanthosine 5'-phosphate. IMP + NAD+ + H2O <=> Xanthosine 5'-phosphate + NADH + H+ (R01130, EC 1.1.1.205). Catalysed by IMP dehydrogenase: sle_29000, sle_29010.
(2) Xanthosine 5'-phosphate => GMP. ATP + Xanthosine 5'-phosphate + Ammonia <=> AMP + Diphosphate + GMP (R01230, EC 6.3.5.2). Catalysed by GMP synthase (glutamine-hydrolysing): sle_28890. Alternatively: ATP + Xanthosine 5'-phosphate + L-Glutamine + H2O <=> AMP + Diphosphate + GMP + L-Glutamate (R01231, EC 6.3.5.2). Catalysed by GMP synthase (glutamine-hydrolysing): sle_28890.
(3) GMP <=> GDP. ATP + GMP <=> ADP + GDP (R00332, EC 2.7.4.8). Catalysed by guanylate kinase: sle_56300.
(4) GDP <=> GTP. ATP + GDP <=> ADP + GTP (R00330, EC 2.7.4.6). Catalysed by nucleoside-diphosphate kinase: sle_46270.

Reaction sequence 5:
(1) IMP => N6-(1,2-Dicarboxyethyl)-AMP. GTP + IMP + L-Aspartate <=> GDP + Orthophosphate + N6-(1,2-Dicarboxyethyl)-AMP (R01135, EC 6.3.4.4). Catalysed by adenylosuccinate synthase: sle_33670.
(2) N6-(1,2-Dicarboxyethyl)-AMP => AMP. N6-(1,2-Dicarboxyethyl)-AMP <=> Fumarate + AMP (R01083, EC 4.3.2.2). Catalysed by adenylosuccinate lyase: sle_58140.
(3) AMP <=> ADP. ATP + AMP <=> 2 ADP (R00127, EC 2.7.4.3). Catalysed by adenylate kinase: sle_29430.
(4) ADP <=> ATP. ATP + NDP <=> ADP + Nucleoside triphosphate (R00331, EC 2.7.4.6). Catalysed by nucleoside-diphosphate kinase: sle_46270.

Reaction sequence 6:
(1) ADP => dADP. dADP + Thioredoxin disulfide + H2O <=> Thioredoxin + ADP (R02017, EC 1.17.4.1). Catalysed by ribonucleoside-diphosphate reductase alpha chain: sle_25130, sle_18670; ribonucleoside-diphosphate reductase beta chain: sle_25140.
(2) dADP <=> dATP. ATP + dADP <=> ADP + dATP (R01137, EC 2.7.4.6). Catalysed by nucleoside-diphosphate kinase: sle_46270.
(3) New starting compound: GDP => dGDP. dGDP + Thioredoxin disulfide + H2O <=> GDP + Thioredoxin (R02019, EC 1.17.4.1). Catalysed by ribonucleoside-diphosphate reductase alpha chain: sle_25130, sle_18670; ribonucleoside-diphosphate reductase beta chain: sle_25140.
(4) dGDP <=> dGTP. ATP + dGDP <=> ADP + dGTP (R01857, EC 2.7.4.6). Catalysed by nucleoside-diphosphate kinase: sle_46270.
(5) New starting compound: CDP => dCDP. dCDP + Thioredoxin disulfide + H2O <=> Thioredoxin + CDP (R02024, EC 1.17.4.1). Catalysed by ribonucleoside-diphosphate reductase alpha chain: sle_25130, sle_18670; ribonucleoside-diphosphate reductase beta chain: sle_25140.
(6) dCDP => dCTP. ATP + dCDP <=> ADP + dCTP (R02326, EC 2.7.4.6). Catalysed by nucleoside-diphosphate kinase: sle_46270.
(7) New starting compound: UDP => dUDP. dUDP + Thioredoxin disulfide + H2O <=> Thioredoxin + UDP (R02018, EC 1.17.4.1). Catalysed by ribonucleoside-diphosphate reductase alpha chain: sle_25130, sle_18670; ribonucleoside-diphosphate reductase beta chain: sle_25140.
(8) dUDP => dUTP. ATP + dUDP <=> ADP + dUTP (R02331, EC 2.7.4.6). Catalysed by nucleoside-diphosphate kinase: sle_46270.

Reaction sequence 7 (genes listed for only part of it):
(1) GMP => Guanosine. GMP + H2O <=> Guanosine + Orthophosphate (R01227, EC 3.1.3.5). Catalysed by 5'-nucleotidase: sle_38050; 5'-nucleotidase: sle_44130.
(2) Guanosine <=> Guanine. Guanosine + Orthophosphate <=> Guanine + alpha-D-Ribose 1-phosphate (R02147, EC 2.4.2.1). Catalysed by purine-nucleoside phosphorylase: sle_27600; purine-nucleoside/S-methyl-5'-thioadenosine phosphorylase / adenosine deaminase: sle_50600.
(3) Guanine => Xanthine. Reaction R01676. No gene is listed for this step.
(4) Xanthine => Urate. Reaction R02103 (sle_59610, sle_04650, sle_59600, sle_04640, sle_59590, sle_04630), as in step 1 of reaction sequence 2.

Further reactions:
* D-Ribose 5-phosphate => 5-Phospho-alpha-D-ribose 1-diphosphate. ATP + D-Ribose 5-phosphate <=> AMP + 5-Phospho-alpha-D-ribose 1-diphosphate (R01049, EC 2.7.6.1). Catalysed by ribose-phosphate pyrophosphokinase: sle_05540, sle_41570.
* 1-(5'-Phosphoribosyl)-5-amino-4-imidazolecarboxamide <=> 5-Amino-4-imidazolecarboxyamide. 1-(5'-Phosphoribosyl)-5-amino-4-imidazolecarboxamide + Diphosphate <=> 5-Amino-4-imidazolecarboxyamide + 5-Phospho-alpha-D-ribose 1-diphosphate (R04378, EC 2.4.2.7). Catalysed by adenine phosphoribosyltransferase: sle_55970.
* Adenine => Hypoxanthine. Adenine + H2O <=> Hypoxanthine + Ammonia (R01244, EC 3.5.4.2). Catalysed by adenine deaminase: sle_46880.
* Hypoxanthine => IMP. IMP + Diphosphate <=> Hypoxanthine + 5-Phospho-alpha-D-ribose 1-diphosphate (R01132, EC 2.4.2.8). Catalysed by hypoxanthine phosphoribosyltransferase: sle_32280.
* Adenine <=> Deoxyadenosine. Deoxyadenosine + Orthophosphate <=> Adenine + 2-Deoxy-D-ribose 1-phosphate (R02557, EC 2.4.2.1). Catalysed by purine-nucleoside phosphorylase: sle_27600.
* dAMP <=> dADP. ATP + dAMP <=> ADP + dADP (R01547, EC 2.7.4.3). Catalysed by adenylate kinase: sle_29430.
* dAMP <=> Deoxyadenosine. dAMP + H2O <=> Deoxyadenosine + Orthophosphate (R02088, EC 3.1.3.5). Catalysed by 5'-nucleotidase: sle_38050; 5'-nucleotidase: sle_44130.
* Deoxyadenosine => Deoxyinosine. Deoxyadenosine + H2O <=> Deoxyinosine + Ammonia (R02556, EC 3.5.4.4). Catalysed by adenosine deaminase: sle_64740, sle_27760, sle_57540, sle_29930.
* Deoxyinosine <=> Hypoxanthine. Deoxyinosine + Orthophosphate <=> Hypoxanthine + 2-Deoxy-D-ribose 1-phosphate (R02748, EC 2.4.2.1). Catalysed by purine-nucleoside phosphorylase: sle_27600.
* AMP <=> Adenine. AMP + Diphosphate <=> Adenine + 5-Phospho-alpha-D-ribose 1-diphosphate (R00190, EC 2.4.2.7). Catalysed by adenine phosphoribosyltransferase: sle_55970.
* Adenosine <=> AMP. ATP + Adenosine <=> ADP + AMP (R00185, EC 2.7.1.20). Catalysed by adenosine kinase: sle_49810.
* Adenosine <=> Adenine. Adenosine + Orthophosphate <=> Adenine + alpha-D-Ribose 1-phosphate (R01561, EC 2.4.2.1). Catalysed by purine-nucleoside phosphorylase: sle_27600; purine-nucleoside/S-methyl-5'-thioadenosine phosphorylase / adenosine deaminase: sle_50600.
* Xanthine => Xanthosine 5'-phosphate. Xanthosine 5'-phosphate + Diphosphate <=> Xanthine + 5-Phospho-alpha-D-ribose 1-diphosphate (R02142, EC 2.4.2.8). Catalysed by hypoxanthine phosphoribosyltransferase: sle_32280.
* Xanthosine 5'-phosphate => Xanthosine. Xanthosine 5'-phosphate + H2O <=> Xanthosine + Orthophosphate (R02719, EC 3.1.3.5). Catalysed by 5'-nucleotidase: sle_38050; 5'-nucleotidase: sle_44130.
* Xanthosine <=> Xanthine. Xanthosine + Orthophosphate <=> Xanthine + alpha-D-Ribose 1-phosphate (R02297, EC 2.4.2.1). Catalysed by purine-nucleoside phosphorylase: sle_27600.
* (S)-Allantoin <=> (R)(-)-Allantoin (R03925, EC 5.1.99.3). Catalysed by allantoin racemase: sle_67030.
* Urea => HCO3- + Ammonia. Urea + 2 H2O <=> HCO3- + 2 Ammonia (R13420, EC 3.5.1.5). Catalysed by urease subunit alpha: sle_21280, sle_58450; urease subunit beta: sle_58440; urease subunit gamma: sle_58430; urease subunit gamma/beta: sle_21290.
* ADP => P1,P4-Bis(5'-adenosyl)tetraphosphate. ADP + ATP <=> Orthophosphate + P1,P4-Bis(5'-adenosyl)tetraphosphate (R00126, EC 2.7.7.53). Catalysed by ATP adenylyltransferase: sle_55810.
* ATP => 3',5'-Cyclic AMP. ATP <=> 3',5'-Cyclic AMP + Diphosphate (R00089, EC 4.6.1.1). Catalysed by adenylate cyclase: sle_27480.
* GMP => IMP. IMP + Ammonia + NADP+ <=> GMP + NADPH + H+ (R01134, EC 1.7.1.7). Catalysed by GMP reductase: sle_56410.
* Guanine => GMP. GMP + Diphosphate <=> Guanine + 5-Phospho-alpha-D-ribose 1-diphosphate (R01229, EC 2.4.2.8). Catalysed by hypoxanthine phosphoribosyltransferase: sle_32280.
* dGTP => dGMP. dGTP + H2O <=> dGMP + Diphosphate (R01855, EC 3.6.1.-). Catalysed by XTP/dITP diphosphohydrolase: sle_43690.
* dGMP <=> Deoxyguanosine. dGMP + H2O <=> Deoxyguanosine + Orthophosphate (R01968, EC 3.1.3.5). Catalysed by 5'-nucleotidase: sle_38050; 5'-nucleotidase: sle_44130.
* dGMP <=> dGDP. ATP + dGMP <=> ADP + dGDP (R02090, EC 2.7.4.8). Catalysed by guanylate kinase: sle_56300.
* N6-Succino-2-amino-2'-deoxyadenylate => dZMP. N6-Succino-2-amino-2'-deoxyadenylate <=> dZMP + Fumarate (R12851, EC 4.3.2.2). Catalysed by adenylosuccinate lyase: sle_58140.
* dZMP => dZDP. dZMP + ATP <=> dZDP + ADP (R12852, EC 2.7.4.8). Catalysed by guanylate kinase: sle_56300.
* dZDP => dZTP. dZDP + ATP <=> dZTP + ADP (R12853, EC 2.7.4.6). Catalysed by nucleoside-diphosphate kinase: sle_46270.
* Deoxyguanosine <=> Guanine. Deoxyguanosine + Orthophosphate <=> Guanine + 2-Deoxy-D-ribose 1-phosphate (R01969, EC 2.4.2.1). Catalysed by purine-nucleoside phosphorylase: sle_27600.
* dGTP => Deoxyguanosine. dGTP + H2O <=> Deoxyguanosine + Triphosphate (R01856, EC 3.1.5.1). Catalysed by dGTPase: sle_47420.
* GTP => Guanosine 3'-diphosphate 5'-triphosphate. ATP + GTP <=> AMP + Guanosine 3'-diphosphate 5'-triphosphate (R00429, EC 2.7.6.5). Catalysed by GTP diphosphokinase / guanosine-3',5'-bis(diphosphate) 3'-diphosphatase: sle_55980, sle_18770.
* Guanosine 3'-diphosphate 5'-triphosphate <=> Guanosine 3',5'-bis(diphosphate). Guanosine 3'-diphosphate 5'-triphosphate + H2O <=> Guanosine 3',5'-bis(diphosphate) + Orthophosphate (R03409, EC 3.6.1.11, 3.6.1.40). Catalysed by exopolyphosphatase / guanosine-5'-triphosphate,3'-diphosphate pyrophosphatase: sle_05220, sle_41840, sle_31800.
* Guanosine 3',5'-bis(diphosphate) <=> GDP. Guanosine 3',5'-bis(diphosphate) + H2O <=> GDP + Diphosphate (R00336, EC 3.1.7.2). Catalysed by GTP diphosphokinase / guanosine-3',5'-bis(diphosphate) 3'-diphosphatase: sle_55980, sle_18770; guanosine-3',5'-bis(diphosphate) 3'-pyrophosphohydrolase: sle_33260.
* GTP => 3',5'-Cyclic GMP. GTP <=> 3',5'-Cyclic GMP + Diphosphate (R00434, EC 4.6.1.1). Catalysed by adenylate cyclase: sle_27480.
* IDP <=> ITP. ATP + IDP <=> ADP + ITP (R00722, EC 2.7.4.6). Catalysed by nucleoside-diphosphate kinase: sle_46270.
* ITP => IMP. ITP + H2O <=> IMP + Diphosphate (R00720, EC 3.6.1.66). Catalysed by XTP/dITP diphosphohydrolase: sle_43690.
* alpha-D-Ribose 1-phosphate <=> D-Ribose 5-phosphate (R01057, EC 5.4.2.2). Catalysed by phosphoglucomutase: sle_66460.
* XTP => Xanthosine 5'-phosphate. XTP + H2O <=> Xanthosine 5'-phosphate + Diphosphate (R02720, EC 3.6.1.66). Catalysed by XTP/dITP diphosphohydrolase: sle_43690.
* dIDP <=> dITP. ATP + dIDP <=> ADP + dITP (R03530, EC 2.7.4.6). Catalysed by nucleoside-diphosphate kinase: sle_46270.
* dITP => 2'-Deoxyinosine 5'-phosphate. dITP + H2O <=> 2'-Deoxyinosine 5'-phosphate + Diphosphate (R03531, EC 3.6.1.66). Catalysed by XTP/dITP diphosphohydrolase: sle_43690.
* 2',3'-Cyclic AMP => 3'-AMP. 2',3'-Cyclic AMP + H2O <=> 3'-AMP (R03537, EC 3.1.4.16). Catalysed by 2',3'-cyclic-nucleotide 2'-phosphodiesterase / 3'-nucleotidase: sle_51240.
* 3'-AMP => Adenosine. 3'-AMP + H2O <=> Adenosine + Orthophosphate (R01562, EC 3.1.3.6). Catalysed by 2',3'-cyclic-nucleotide 2'-phosphodiesterase / 3'-nucleotidase: sle_51240.
* 2',3'-Cyclic GMP => Guanosine 3'-phosphate. 2',3'-Cyclic GMP + H2O <=> Guanosine 3'-phosphate (R05135, EC 3.1.4.16). Catalysed by 2',3'-cyclic-nucleotide 2'-phosphodiesterase / 3'-nucleotidase: sle_51240.
* Guanosine 3'-phosphate => Guanosine. Guanosine 3'-phosphate + H2O <=> Guanosine + Orthophosphate (R02148, EC 3.1.3.6). Catalysed by 2',3'-cyclic-nucleotide 2'-phosphodiesterase / 3'-nucleotidase: sle_51240.
* Sulfate => Adenylyl sulfate. ATP + Sulfate <=> Diphosphate + Adenylyl sulfate (R00529, EC 2.7.7.4). Catalysed by sulfate adenylyltransferase subunit 1: sle_15780; sulfate adenylyltransferase subunit 2: sle_15770.
* Adenylyl sulfate => 3'-Phosphoadenylyl sulfate. ATP + Adenylyl sulfate <=> ADP + 3'-Phosphoadenylyl sulfate (R00509, EC 2.7.1.25). Catalysed by adenylylsulfate kinase: sle_15760.
* Adenylyl sulfate => P1,P4-Bis(5'-adenosyl)tetraphosphate. Adenylyl sulfate + ATP <=> Sulfate + P1,P4-Bis(5'-adenosyl)tetraphosphate (R01618, EC 2.7.7.53). Catalysed by ATP adenylyltransferase: sle_55810.

This pathway is Purine metabolism - Streptomyces leeuwenhoekii.
KEGG pathway sle00230
Class: Metabolism > Nucleotide metabolism

Modules complete in this genome:
* De novo purine biosynthesis, PRPP + glutamine => IMP (M00048)
* Adenine ribonucleotide biosynthesis, IMP => ADP,ATP (M00049)
* Guanine ribonucleotide biosynthesis, IMP => GDP,GTP (M00050)
* Deoxyribonucleotide biosynthesis, ADP/GDP/CDP/UDP => dATP/dGTP/dCTP/dUTP (M00053)
* PRPP biosynthesis, ribose-5P => PRPP (M00005)
* Purine degradation, xanthine => urea (M00546)
* Adenine ribonucleotide degradation, AMP => Urate (M00958)
